Organism: Spongiactinospora gelatinilytica. Proteins placed by automatic annotation (unreviewed entries).

Sub-pathway: L-cysteine from L-homocysteine and L-serine
Step 1 of 2: cystathionine beta-synthase (EC 4.2.1.22). Genes: C1I98_27740 (A0A2W2FDF5)
  L-homocysteine + L-serine = L,L-cystathionine + H2O [RHEA:10112]

Pathway: L-cysteine biosynthesis (amino-acid biosynthesis) in Spongiactinospora gelatinilytica.
